Protein modification > phosphorylation > TKL protein kinase superfamily > G-Lectin protein kinase families > protein kinase (SD-2)
Brassica oleracea, MapMan bin assignment (PLAZA 5.0)

Identifier: 18.4.1.24.2
Parent bin: Protein modification > phosphorylation > TKL protein kinase superfamily > G-Lectin protein kinase families

Genes assigned to this bin (14):
- BolC6t36298H
- BolC9t55383H
- BolC1t00661H
- BolC8t47868H
- BolC3t15776H
- BolC9t54349H
- BolC9t52965H
- BolC7t46364H
- BolC7t44894H
- BolC3t21048H
- BolC4t28434H
- BolC3t13611H
- BolC9t55695H
- BolC7t43467H
